Thiamine diphosphate biosynthesis in Subtercola vilae

Class: Cofactor biosynthesis. Proteins placed by automatic annotation (unreviewed entries).

Sub-pathway: 4-amino-2-methyl-5-diphosphomethylpyrimidine from 5-amino-1-(5-phospho-D-ribosyl)imidazole
Step 2 of 3: hydroxymethylpyrimidine kinase (EC 2.7.1.49); phosphooxymethylpyrimidine kinase (EC 2.7.4.7). Genes: thiD (D4765_10410, A0A4T2BX71), thiD (D4765_08555, A0A4V4RGN3)
  4-amino-5-hydroxymethyl-2-methylpyrimidine + ATP = 4-amino-2-methyl-5-(phosphooxymethyl)pyrimidine + ADP + H(+) [RHEA:23096]
  4-amino-2-methyl-5-(phosphooxymethyl)pyrimidine + ATP = 4-amino-2-methyl-5-(diphosphooxymethyl)pyrimidine + ADP [RHEA:19893]

Sub-pathway: 4-methyl-5-(2-phosphoethyl)-thiazole from 5-(2-hydroxyethyl)-4-methylthiazole
Step 1 of 1: hydroxyethylthiazole kinase (EC 2.7.1.50). Genes: thiM (D4765_08565, A0A4T2C017)
  5-(2-hydroxyethyl)-4-methylthiazole + ATP = 4-methyl-5-(2-phosphooxyethyl)-thiazole + ADP + H(+) [RHEA:24212]

Sub-pathway: thiamine phosphate from 4-amino-2-methyl-5-diphosphomethylpyrimidine and 4-methyl-5-(2-phosphoethyl)-thiazole
Step 1 of 1: thiamine phosphate synthase (EC 2.5.1.3). Genes: thiE (D4765_10415, A0A4T2BX48), thiE (D4765_08560, A0A4T2C0J6)
  2-[(2R,5Z)-2-carboxy-4-methylthiazol-5(2H)-ylidene]ethyl phosphate + 4-amino-2-methyl-5-(diphosphooxymethyl)pyrimidine + 2 H(+) = thiamine phosphate + CO2 + diphosphate [RHEA:47844]
  2-(2-carboxy-4-methylthiazol-5-yl)ethyl phosphate + 4-amino-2-methyl-5-(diphosphooxymethyl)pyrimidine + 2 H(+) = thiamine phosphate + CO2 + diphosphate [RHEA:47848]
  4-methyl-5-(2-phosphooxyethyl)-thiazole + 4-amino-2-methyl-5-(diphosphooxymethyl)pyrimidine + H(+) = thiamine phosphate + diphosphate [RHEA:22328]

Sub-pathway: thiamine diphosphate from thiamine phosphate
Step 1 of 1: thiamine-phosphate kinase (EC 2.7.4.16). Genes: thiL (D4765_11475, A0A4T2BUT9)
  thiamine phosphate + ATP = thiamine diphosphate + ADP [RHEA:15913]

Not placed at a step:
Member: glycine oxidase (EC 1.4.3.19). Genes: thiO (D4765_10420, A0A4T2C269)
  glycine + O2 + H2O = glyoxylate + H2O2 + NH4(+) [RHEA:11532]
Member: phosphomethylpyrimidine synthase (EC 4.1.99.17). Genes: thiC (D4765_10405, A0A4T2C1M5)
  5-amino-1-(5-phospho-beta-D-ribosyl)imidazole + S-adenosyl-L-methionine = 4-amino-2-methyl-5-(phosphooxymethyl)pyrimidine + CO + 5'-deoxyadenosine + formate + L-methionine + 3 H(+) [RHEA:24840]
Member: thiazole synthase (EC 2.8.1.10). Genes: thiG (D4765_10430, A0A4T2BXX5)
  [ThiS sulfur-carrier protein]-C-terminal-Gly-aminoethanethioate + 2-iminoacetate + 1-deoxy-D-xylulose 5-phosphate = [ThiS sulfur-carrier protein]-C-terminal Gly-Gly + 2-[(2R,5Z)-2-carboxy-4-methylthiazol-5(2H)-ylidene]ethyl phosphate + 2 H2O + H(+) [RHEA:26297]
